D-ribose degradation in Amycolatopsis sacchari

Class: Carbohydrate metabolism. Proteins placed by automatic annotation (unreviewed entries).

Sub-pathway: D-ribose 5-phosphate from beta-D-ribopyranose
Step 2 of 2: ribokinase (EC 2.7.1.15). Genes: rbsK (SAMN05421835_106148, A0A1I3S828)
  D-ribose + ATP = D-ribose 5-phosphate + ADP + H(+) [RHEA:13697]
